Organism: Mus musculus (translated from human by orthology)
Evidence: text mining, prediction, high-throughput screens or automatic expansion of pathway diagrams; not curated as such by hand

Text-mined or predicted regulation:
1. Transcription factors without a cited paper, each regulates transcription of [this gene product]: Atf4, Srf [ReMap, DoRothEA confidence D]; Cebpa, Ctcf, Egr1, Ets1, Fos, Foxp1, Hnf4a, Spi1, Tfap2c [PAZAR, DoRothEA confidence D]

Target: Camta2
Identifier: Q80Y50
Protein name: Calmodulin-binding transcription activator 2